Chromatin organisation > post-translational histone modification > PRC1 bifunctional histone ubiquitination and methylation reader complex > core components > modification writer component BMI1
Oryza sativa ssp. indica, MapMan bin assignment (PLAZA 5.0)

Identifier: 12.3.6.1.1
Parent bin: Chromatin organisation > post-translational histone modification > PRC1 bifunctional histone ubiquitination and methylation reader complex > core components

Genes assigned to this bin (4):
- OsR498G0306609600.01
- OsR498G0307214900.01
- OsR498G1222047000.01
- OsR498G0307023400.01
